Cardiolipin biosynthesis

Organism: Vigna unguiculata
Source: Plant Reactome R-VUN-1119260; GO: cardiolipin biosynthetic process (GO:0032049)

Inferred computationally, by protein orthology, from the curated rice pathway; names of forms and residue numbers follow that pathway's proteins.

Parent pathway: Fatty acid and lipid metabolism

Steps in order:

(1) CDP-DAG synthesis
CTP [cytosol] + PA [cytosol] -> CDP-DAG [endoplasmic reticulum membrane] + PPi [cytosol]
Catalyst: Homologues of phosphatidate cytidylyltransferase [endoplasmic reticulum membrane], phosphatidate cytidylyltransferase activity (EC 2.7.7.41)
Where:
  PA = phosphatidate(2-)
  CDP-DAG = CDP-diacylglycerol(2-)
  Homologues of phosphatidate cytidylyltransferase = any of Vigun07g173800.v1.2, Vigun08g204100.v1.2
Follows, from another pathway: Synthesis of phosphatidic acid (in Phospholipid biosynthesis I)
Next: step 2
Leads on, in another pathway, to: Synthesis of phosphatidylserine (in Phospholipid biosynthesis I)

(2) CDP-diacylglycerol+glycerol-3-phosphate-->phosphatidylglycerol phosphate+CMP
CDP-DAG [mitochondrial inner membrane] + G3P [mitochondrial matrix] -> CMP [mitochondrial matrix] + Phosphatidylglycerol phosphate [mitochondrial inner membrane]
Catalyst: Vigun03g448100.v1.2 [mitochondrial inner membrane], CDP-diacylglycerol-glycerol-3-phosphate 3-phosphatidyltransferase activity (EC 2.7.8.5)
Where:
  G3P = sn-glycerol 3-phosphate(2-)
  CMP = cytidine 5'-monophosphate(2-)
Next: step 3

(3) phosphatidylglycerol-phosphate+H2O-->phosphatidyl-glycerol+phosphate
H2O [mitochondrial matrix] + Phosphatidylglycerol phosphate [mitochondrial inner membrane] -> Pi [mitochondrial matrix] + L-1-phosphatidyl-glycerol [mitochondrial inner membrane]
Catalyst: Homologues of Phosphatidylglycerophosphatase [mitochondrial matrix], phosphatidylglycerophosphatase activity (EC 3.1.3.27)
Where:
  L-1-phosphatidyl-glycerol = an L-1-phosphatidyl-glycerol
  Homologues of Phosphatidylglycerophosphatase = any of Phosphatidylglycerophosphatase (Vigun06g011800.v1.2), Phosphatidylglycerophosphatase (Vigun06g011700.v1.2)
Next: step 4

(4) phosphatidyl-glycerol+CDP-diacylglycerol-->Cardiolipin+CMP
L-1-phosphatidyl-glycerol [mitochondrial inner membrane] + CDP-DAG [mitochondrial inner membrane] -> cardiolipin [mitochondrial inner membrane] + CMP [mitochondrial matrix]
Catalyst: Homologues of cardiolipin synthase [mitochondrial inner membrane], cardiolipin synthase activity (EC 2.7.8)
Where:
  Homologues of cardiolipin synthase = any of Vigun07g292100.v1.2, Vigun05g000100.v1.2

Genes (7): Vigun03g448100.v1.2, Vigun05g000100.v1.2, Vigun06g011700.v1.2, Vigun06g011800.v1.2, Vigun07g173800.v1.2, Vigun07g292100.v1.2, Vigun08g204100.v1.2